Nucleotide Metabolism in Rhodospirillum rubrum ATCC 11170
Subsystem of EMBL GEMs Rhodospirillum rubrum ATCC 11170, a genome-scale metabolic model of Rhodospirillum rubrum ATCC 11170. It holds 4 reactions and 3 genes.
The model file names no subsystems; reactions are grouped by the subsystem or pathway that their identifiers have in BiGG, VMH, KEGG or MetaCyc, so a group may be only a fragment of its pathway.

1. Adenylate kinase (Inorganic triphosphate) (ADK2), EC 2.7.4.3
   AMP + Inorganic triphosphate ⇌ ADP + Diphosphate  (cytosol)
   Genes: YP_427751.1

2. CTP synthase  NH3 (CTPS1), EC 6.3.4.2
   ATP + Ammonium + UTP → ADP + CTP + 2 H+ + Phosphate  (cytosol)
   Genes: YP_426974.1

3. Nicotinamide adenine dinucleotide phosphate cyclase (NADPC)
   NADP+ → NMN + 3',5'-cyclic adenosine monophosphate-2'-phosphate  (cytosol)
   Genes: YP_428312.1

4. 3',5'-cyclic adenylate-2'-phosphate 2'-phosphatase (CAMPP)
   H2O + 3',5'-cyclic adenosine monophosphate-2'-phosphate → CAMP + H+ + Phosphate  (cytosol)

Genes: YP_427751.1, YP_426974.1, YP_428312.1